EMBL GEMs Terriglobus roseus GAS232: Anaplerotic Reactions
Organism: Terriglobus roseus GAS232
4 reactions and 5 genes.
The model file names no subsystems; reactions are grouped by the subsystem or pathway that their identifiers have in BiGG, VMH, KEGG or MetaCyc, so a group may be only a fragment of its pathway.

- H2O + Diphosphate -> H+ + 2 Phosphate in the cytosol. Inorganic diphosphatase (EC 3.6.1.1), encoded by WP_047491774.1 or WP_083343502.1 or WP_083344556.1.
- H2O + Inorganic triphosphate -> H+ + Phosphate + Diphosphate in the cytosol. Inorganic triphosphatase (EC 3.6.1.25), encoded by WP_083343502.1.
- CO2 + H2O + Phosphoenolpyruvate -> H+ + Oxaloacetate + Phosphate in the cytosol. Phosphoenolpyruvate carboxylase (EC 4.1.1.31), encoded by WP_083345699.1.
- ATP + Oxaloacetate -> ADP + CO2 + Phosphoenolpyruvate in the cytosol. Phosphoenolpyruvate carboxykinase (EC 4.1.1.49), encoded by WP_083346882.1.